Glycine biosynthesis in Myroides guanonis

Class: Amino-acid biosynthesis. Proteins placed by automatic annotation (unreviewed entries).

Sub-pathway: glycine from L-serine
Step 1 of 1: glycine hydroxymethyltransferase (EC 2.1.2.1). Genes: glyA (SAMN04487893_1014, A0A1I3KN23)
  (6R)-5,10-methylene-5,6,7,8-tetrahydrofolate + glycine + H2O = (6S)-5,6,7,8-tetrahydrofolate + L-serine [RHEA:15481]
